7-cyano-7-deazaguanine biosynthesis in Nonomuraea fuscirosea

Class: Purine metabolism. Proteins placed by automatic annotation (unreviewed entries).

Member: 6-carboxytetrahydropterin synthase (EC 4.1.2.50). Genes: B0I32_13916 (A0A2T0LXS4)
  7,8-dihydroneopterin 3'-triphosphate + H2O = 6-carboxy-5,6,7,8-tetrahydropterin + triphosphate + acetaldehyde + 2 H(+) [RHEA:27966]
Member: 7-carboxy-7-deazaguanine synthase (EC 4.3.99.3). Genes: queE (B0I32_13915, A0A2T0LXZ3)
  6-carboxy-5,6,7,8-tetrahydropterin + H(+) = 7-carboxy-7-carbaguanine + NH4(+) [RHEA:27974]
